Organism: Oryzomonas japonica. Proteins placed by automatic annotation (unreviewed entries).

Member: aconitate hydratase (EC 4.2.1.3); 2-methylisocitrate dehydratase (EC 4.2.1.99). Genes: F6V25_04845 (A0A7J4ZUY7)
  citrate = D-threo-isocitrate [RHEA:10336]
  (2S,3R)-3-hydroxybutane-1,2,3-tricarboxylate = 2-methyl-cis-aconitate + H2O [RHEA:17941]

Pathway: propanoate degradation (organic acid metabolism) in Oryzomonas japonica.
